# Lipid metabolism > phytosterol biosynthesis > plant sterol pathway > sterol delta8-delta7 isomerase

Organism: Salvia bowleyana
Source: MapMan bin assignment (PLAZA 5.0)

Genes assigned to this bin (1):
- SalBow3G2027

Identifier: 5.5.1.4
Parent bin: Lipid metabolism > phytosterol biosynthesis > plant sterol pathway
